L-lysine degradation via saccharopine pathway in Pedobacter steynii

Class: Amino-acid degradation. Proteins placed by automatic annotation (unreviewed entries).

Sub-pathway: glutaryl-CoA from L-lysine
Step 6 of 6: dihydrolipoyllysine-residue succinyltransferase (EC 2.3.1.61). Genes: BFS30_07620 (A0A1D7QEK4), SAMN05421820_105352 (A0A1G9X271)
  N(6)-[(R)-dihydrolipoyl]-L-lysyl-[protein] + succinyl-CoA = N(6)-[(R)-S(8)-succinyldihydrolipoyl]-L-lysyl-[protein] + CoA [RHEA:15213]
